Glycolysis in Planotetraspora silvatica

Class: Carbohydrate degradation. Proteins placed by automatic annotation (unreviewed entries).

Sub-pathway: D-glyceraldehyde 3-phosphate and glycerone phosphate from D-glucose
Step 2 of 4: glucose-6-phosphate isomerase (EC 5.3.1.9). Genes: pgi_1 (Psi02_32390, A0A8J3UYL3), pgi_2 (Psi02_44900, A0A8J3XQ70)
  alpha-D-glucose 6-phosphate = beta-D-fructose 6-phosphate [RHEA:11816]
Step 3 of 4: diphosphate--fructose-6-phosphate 1-phosphotransferase (EC 2.7.1.90). Genes: pfkA1 (Psi02_02960, A0A8J3UHL1)
  beta-D-fructose 6-phosphate + diphosphate = beta-D-fructose 1,6-bisphosphate + phosphate + H(+) [RHEA:13613]
Step 4 of 4: fructose-bisphosphate aldolase (EC 4.1.2.13). Genes: fbaA_1 (Psi02_11040, A0A8J3UHF9)
  beta-D-fructose 1,6-bisphosphate = D-glyceraldehyde 3-phosphate + dihydroxyacetone phosphate [RHEA:14729]

Sub-pathway: D-glyceraldehyde 3-phosphate from glycerone phosphate
Step 1 of 1: triose-phosphate isomerase (EC 5.3.1.1). Genes: tpiA (Psi02_45110, A0A8J3UQR7)
  D-glyceraldehyde 3-phosphate = dihydroxyacetone phosphate [RHEA:18585]

Sub-pathway: pyruvate from D-glyceraldehyde 3-phosphate
Step 2 of 5: phosphoglycerate kinase (EC 2.7.2.3). Genes: pgk (Psi02_45120, A0A8J3ULL5)
  (2R)-3-phosphoglycerate + ATP = (2R)-3-phospho-glyceroyl phosphate + ADP [RHEA:14801]
Step 3 of 5: phosphoglycerate mutase (2,3-diphosphoglycerate-dependent) (EC 5.4.2.11); phosphoglycerate mutase (2,3-diphosphoglycerate-independent) (EC 5.4.2.12). Genes: gpmA (Psi02_73170, A0A8J3URS4), gpm (Psi02_54330, A0A8J3XQ26)
  (2R)-2-phosphoglycerate = (2R)-3-phosphoglycerate [RHEA:15901]
Step 4 of 5: phosphopyruvate hydratase (EC 4.2.1.11). Genes: eno1 (Psi02_16470, A0A8J3UGK9)
  (2R)-2-phosphoglycerate = phosphoenolpyruvate + H2O [RHEA:10164]
Step 5 of 5: pyruvate kinase (EC 2.7.1.40). Genes: Psi02_78420 (A0A8J3UST2), Psi02_01250 (A0A8J3XL16)
  pyruvate + ATP = phosphoenolpyruvate + ADP + H(+) [RHEA:18157]
